# Virion - Human immunodeficiency virus - Charadrius vociferus (killdeer)
KEGG pathway cvf03260
Organism: Charadrius vociferus (killdeer) (Eukaryotes > Animals > Birds > other Neoaves)
Derived from the reference map by orthology, which does not show that the pathway is active here.
Class: Genetic Information Processing > Information processing in viruses

Genes:
* CXCR4 (104287977): C-X-C chemokine receptor type 4 [K04189]
* 104293427: uncharacterized protein LOC104293427 [K06454]
* 104295246: C-C chemokine receptor type 5-like [K04180]
* 104295247: C-C chemokine receptor type 2-like [K04180]
* 104296008: hepatic lectin-like [K06563]

Compounds on the reference map, across all species:
Heparan sulfate

Related pathways:
* Viral life cycle - HIV-1
